One subsystem of EMBL GEMs Sphingobium ummariense RL 3, a genome-scale metabolic model of Sphingobium ummariense RL 3: 6 reactions and 4 genes.
The model file names no subsystems; reactions are grouped by the subsystem or pathway that their identifiers have in BiGG, VMH, KEGG or MetaCyc, so a group may be only a fragment of its pathway.

reaction | equation | compartment | EC | gene rule | PMID
Acyl Carrier Protein Synthase | CoA + H2O -> 2 H+ + Pantetheine 4'-phosphate + Adenosine 3',5'-bisphosphate | cytosol | 3.6.1.- | WP_021317161.1 | -
Oxygen Independent coproporphyrinogen-III oxidase | 2 S-Adenosyl-L-methionine + Coproporphyrinogen III + 2 NADPH + 2 Ferredoxin (oxidized form 4:2) -> 2 CO2 + 2 5'-Deoxyadenosine + 2 H+ + 2 L-Methionine + 2 NADP+ + Protoporphyrinogen IX + 2 Ferredoxin (reduced form 4:2) | cytosol | - | WP_031294121.1 | -
Hydroxymethylpyrimidine kinase (CTP) | 4-Amino-5-hydroxymethyl-2-methylpyrimidine + CTP -> 4-Amino-2-methyl-5-phosphomethylpyrimidine + CDP + H+ | cytosol | - | WP_021316913.1 | -
Hydroxymethylpyrimidine kinase (UTP) | 4-Amino-5-hydroxymethyl-2-methylpyrimidine + UTP -> 4-Amino-2-methyl-5-phosphomethylpyrimidine + H+ + UDP | cytosol | - | WP_021316913.1 | -
Hydroxymethylpyrimidine kinase (GTP) | 4-Amino-5-hydroxymethyl-2-methylpyrimidine + GTP -> 4-Amino-2-methyl-5-phosphomethylpyrimidine + GDP + H+ | cytosol | - | WP_021316913.1 | -
Phosphopantothenate-cysteine ligase | D-4'-Phosphopantothenate + CTP + L-Cysteine -> N-((R)-4-Phosphopantothenoyl)-L-cysteine + CDP + H+ + Phosphate | cytosol | 6.3.2.5 | WP_021316128.1 | -

Genes: WP_021317161.1, WP_031294121.1, WP_021316913.1, WP_021316128.1

Subsystem: Vitamins and Cofactor Biosynthesis